A KEGG organism pathway
Organism: Chlamydotis macqueenii (Macqueen's bustard) (Eukaryotes > Animals > Birds > other Neoaves)
Derived from the reference map by orthology, which does not show that the pathway is active here.

[Reaction sequence 1]
Step 1: Acyl-CoA + Acetyl-CoA => 3-Oxoacyl-CoA. Acyl-CoA + Acetyl-CoA <=> CoA + 3-Oxoacyl-CoA (R00391, EC 2.3.1.16). Catalysed by acetyl-CoA acyltransferase 2: ACAA2 (104479179); acetyl-CoA acyltransferase: HADHB (104475942).
Step 2: 3-Oxoacyl-CoA <=> (3S)-3-Hydroxyacyl-CoA. (3S)-3-Hydroxyacyl-CoA + NAD+ <=> 3-Oxoacyl-CoA + NADH + H+ (R01778, EC 1.1.1.211). Catalysed by enoyl-CoA hydratase / long-chain 3-hydroxyacyl-CoA dehydrogenase: HADHA (104475950).
Step 3: (3S)-3-Hydroxyacyl-CoA <=> trans-2,3-Dehydroacyl-CoA. (3S)-3-Hydroxyacyl-CoA <=> trans-2,3-Dehydroacyl-CoA + H2O (R02685, EC 4.2.1.17). Catalysed by enoyl-CoA hydratase / long-chain 3-hydroxyacyl-CoA dehydrogenase: HADHA.
Step 4: trans-2,3-Dehydroacyl-CoA => Acyl-CoA. Acyl-CoA + NADP+ <=> trans-2,3-Dehydroacyl-CoA + NADPH + H+ (R07162, EC 1.3.1.38). Catalysed by mitochondrial enoyl-[acyl-carrier protein] reductase / trans-2-enoyl-CoA reductase: MECR (104473218).
Step 5: From the substrate of step 1: Butanoyl-CoA + Acetyl-CoA => 3-Oxohexanoyl-CoA. Acetyl-CoA + Butanoyl-CoA <=> CoA + 3-Oxohexanoyl-CoA (R01177, EC 2.3.1.16). Catalysed by acetyl-CoA acyltransferase 2: ACAA2; acetyl-CoA acyltransferase: HADHB.
Step 6: 3-Oxohexanoyl-CoA <=> (S)-Hydroxyhexanoyl-CoA. (S)-Hydroxyhexanoyl-CoA + NAD+ <=> 3-Oxohexanoyl-CoA + NADH + H+ (R04748, EC 1.1.1.211). Catalysed by enoyl-CoA hydratase / long-chain 3-hydroxyacyl-CoA dehydrogenase: HADHA.
Step 7: (S)-Hydroxyhexanoyl-CoA <=> trans-Hex-2-enoyl-CoA. (S)-Hydroxyhexanoyl-CoA <=> trans-Hex-2-enoyl-CoA + H2O (R04749, EC 4.2.1.17). Catalysed by enoyl-CoA hydratase / long-chain 3-hydroxyacyl-CoA dehydrogenase: HADHA.
Step 8: trans-Hex-2-enoyl-CoA => Hexanoyl-CoA. trans-Hex-2-enoyl-CoA + NADPH + H+ <=> Hexanoyl-CoA + NADP+ (R06985, EC 1.3.1.38). Catalysed by mitochondrial enoyl-[acyl-carrier protein] reductase / trans-2-enoyl-CoA reductase: MECR.
Step 9: Hexanoyl-CoA + Acetyl-CoA => 3-Oxooctanoyl-CoA. Hexanoyl-CoA + Acetyl-CoA <=> CoA + 3-Oxooctanoyl-CoA (R04747, EC 2.3.1.16). Catalysed by acetyl-CoA acyltransferase 2: ACAA2; acetyl-CoA acyltransferase: HADHB.
Step 10: 3-Oxooctanoyl-CoA <=> (S)-3-Hydroxyoctanoyl-CoA. (S)-3-Hydroxyoctanoyl-CoA + NAD+ <=> 3-Oxooctanoyl-CoA + NADH + H+ (R04745, EC 1.1.1.211). Catalysed by enoyl-CoA hydratase / long-chain 3-hydroxyacyl-CoA dehydrogenase: HADHA.
Step 11: (S)-3-Hydroxyoctanoyl-CoA <=> trans-Oct-2-enoyl-CoA. (S)-3-Hydroxyoctanoyl-CoA <=> trans-Oct-2-enoyl-CoA + H2O (R04746, EC 4.2.1.17). Catalysed by enoyl-CoA hydratase / long-chain 3-hydroxyacyl-CoA dehydrogenase: HADHA.
Step 12: trans-Oct-2-enoyl-CoA => Octanoyl-CoA. Octanoyl-CoA + NADP+ <=> trans-Oct-2-enoyl-CoA + NADPH + H+ (R03776, EC 1.3.1.38). Catalysed by mitochondrial enoyl-[acyl-carrier protein] reductase / trans-2-enoyl-CoA reductase: MECR.
Step 13: Octanoyl-CoA + Acetyl-CoA => 3-Oxodecanoyl-CoA. Octanoyl-CoA + Acetyl-CoA <=> CoA + 3-Oxodecanoyl-CoA (R03778, EC 2.3.1.16). Catalysed by acetyl-CoA acyltransferase 2: ACAA2; acetyl-CoA acyltransferase: HADHB.
Step 14: 3-Oxodecanoyl-CoA <=> (S)-Hydroxydecanoyl-CoA. (S)-Hydroxydecanoyl-CoA + NAD+ <=> 3-Oxodecanoyl-CoA + NADH + H+ (R04743, EC 1.1.1.211). Catalysed by enoyl-CoA hydratase / long-chain 3-hydroxyacyl-CoA dehydrogenase: HADHA.
Step 15: (S)-Hydroxydecanoyl-CoA <=> trans-Dec-2-enoyl-CoA. (S)-Hydroxydecanoyl-CoA <=> trans-Dec-2-enoyl-CoA + H2O (R04744, EC 4.2.1.17). Catalysed by enoyl-CoA hydratase / long-chain 3-hydroxyacyl-CoA dehydrogenase: HADHA.
Step 16: trans-Dec-2-enoyl-CoA => Decanoyl-CoA. Decanoyl-CoA + NADP+ <=> trans-Dec-2-enoyl-CoA + NADPH + H+ (R04753, EC 1.3.1.38). Catalysed by mitochondrial enoyl-[acyl-carrier protein] reductase / trans-2-enoyl-CoA reductase: MECR.
Step 17: Decanoyl-CoA + Acetyl-CoA => 3-Oxododecanoyl-CoA. Decanoyl-CoA + Acetyl-CoA <=> CoA + 3-Oxododecanoyl-CoA (R04742, EC 2.3.1.16). Catalysed by acetyl-CoA acyltransferase 2: ACAA2; acetyl-CoA acyltransferase: HADHB.
Step 18: 3-Oxododecanoyl-CoA <=> (S)-3-Hydroxydodecanoyl-CoA. (S)-3-Hydroxydodecanoyl-CoA + NAD+ <=> 3-Oxododecanoyl-CoA + NADH + H+ (R04741, EC 1.1.1.211). Catalysed by enoyl-CoA hydratase / long-chain 3-hydroxyacyl-CoA dehydrogenase: HADHA.
Step 19: (S)-3-Hydroxydodecanoyl-CoA <=> 2-trans-Dodecenoyl-CoA. (S)-3-Hydroxydodecanoyl-CoA <=> 2-trans-Dodecenoyl-CoA + H2O (R04170, EC 4.2.1.17). Catalysed by enoyl-CoA hydratase / long-chain 3-hydroxyacyl-CoA dehydrogenase: HADHA.
Step 20: 2-trans-Dodecenoyl-CoA => Lauroyl-CoA. Lauroyl-CoA + NADP+ <=> 2-trans-Dodecenoyl-CoA + NADPH + H+ (R03856, EC 1.3.1.38). Catalysed by mitochondrial enoyl-[acyl-carrier protein] reductase / trans-2-enoyl-CoA reductase: MECR.
Step 21: Lauroyl-CoA + Acetyl-CoA => 3-Oxotetradecanoyl-CoA. Lauroyl-CoA + Acetyl-CoA <=> CoA + 3-Oxotetradecanoyl-CoA (R03858, EC 2.3.1.16). Catalysed by acetyl-CoA acyltransferase 2: ACAA2; acetyl-CoA acyltransferase: HADHB.
Step 22: 3-Oxotetradecanoyl-CoA <=> (S)-3-Hydroxytetradecanoyl-CoA. (S)-3-Hydroxytetradecanoyl-CoA + NAD+ <=> 3-Oxotetradecanoyl-CoA + NADH (R04739, EC 1.1.1.211). Catalysed by enoyl-CoA hydratase / long-chain 3-hydroxyacyl-CoA dehydrogenase: HADHA.
Step 23: (S)-3-Hydroxytetradecanoyl-CoA <=> trans-Tetradec-2-enoyl-CoA. (S)-3-Hydroxytetradecanoyl-CoA <=> trans-Tetradec-2-enoyl-CoA + H2O (R04740, EC 4.2.1.17). Catalysed by enoyl-CoA hydratase / long-chain 3-hydroxyacyl-CoA dehydrogenase: HADHA.
Step 24: trans-Tetradec-2-enoyl-CoA => Tetradecanoyl-CoA. Tetradecanoyl-CoA + NADP+ <=> trans-Tetradec-2-enoyl-CoA + NADPH + H+ (R03989, EC 1.3.1.38). Catalysed by mitochondrial enoyl-[acyl-carrier protein] reductase / trans-2-enoyl-CoA reductase: MECR.
Step 25: Tetradecanoyl-CoA + Acetyl-CoA => 3-Oxopalmitoyl-CoA. Tetradecanoyl-CoA + Acetyl-CoA <=> CoA + 3-Oxopalmitoyl-CoA (R03991, EC 2.3.1.16). Catalysed by acetyl-CoA acyltransferase 2: ACAA2; acetyl-CoA acyltransferase: HADHB.
Step 26: 3-Oxopalmitoyl-CoA <=> (S)-3-Hydroxyhexadecanoyl-CoA. (S)-3-Hydroxyhexadecanoyl-CoA + NAD+ <=> 3-Oxopalmitoyl-CoA + NADH + H+ (R04737, EC 1.1.1.211). Catalysed by enoyl-CoA hydratase / long-chain 3-hydroxyacyl-CoA dehydrogenase: HADHA.
Step 27: (S)-3-Hydroxyhexadecanoyl-CoA <=> trans-Hexadec-2-enoyl-CoA. (S)-3-Hydroxyhexadecanoyl-CoA <=> trans-Hexadec-2-enoyl-CoA + H2O (R04738, EC 4.2.1.17). Catalysed by enoyl-CoA hydratase / long-chain 3-hydroxyacyl-CoA dehydrogenase: HADHA.
Step 28: trans-Hexadec-2-enoyl-CoA => Palmitoyl-CoA. Palmitoyl-CoA + NADP+ <=> trans-Hexadec-2-enoyl-CoA + NADPH + H+ (R01278, EC 1.3.1.38). Catalysed by mitochondrial enoyl-[acyl-carrier protein] reductase / trans-2-enoyl-CoA reductase: MECR.

[Further reactions]
* Palmitoyl-CoA => Hexadecanoic acid. Palmitoyl-CoA + H2O <=> CoA + Hexadecanoic acid (R01274, EC 3.1.2.2, 3.1.2.22). Catalysed by acyl-coenzyme A thioesterase 1/2/4: 104478748, 104479782, 104476044; palmitoyl-protein thioesterase: PPT1 (104482138); acyl-coenzyme A thioesterase 7: ACOT7 (104480029).
* Malonyl-CoA + Very-long-chain acyl-CoA => Very-long-chain 3-oxoacyl-CoA. Very-long-chain acyl-CoA + Malonyl-CoA <=> Very-long-chain 3-oxoacyl-CoA + CO2 + CoA (R10825, EC 2.3.1.199). Catalysed by elongation of very long chain fatty acids protein 6: ELOVL6 (104484076); elongation of very long chain fatty acids protein 2: ELOVL2 (104484464); elongation of very long chain fatty acids protein 5: ELOVL5 (104486106); elongation of very long chain fatty acids protein 1: ELOVL1 (104474942); elongation of very long chain fatty acids protein 4: 104483132, ELOVL4 (104480283); elongation of very long chain fatty acids protein 7: ELOVL7 (104473318).
* Very-long-chain 3-oxoacyl-CoA => Very-long-chain (3R)-3-hydroxyacyl-CoA. Very-long-chain (3R)-3-hydroxyacyl-CoA + NADP+ <=> Very-long-chain 3-oxoacyl-CoA + NADPH + H+ (R10826, EC 1.1.1.330). Catalysed by 17beta-estradiol 17-dehydrogenase / very-long-chain 3-oxoacyl-CoA reductase: HSD17B12 (104474763).
* Very-long-chain (3R)-3-hydroxyacyl-CoA => Very-long-chain trans-2,3-dehydroacyl-CoA. Very-long-chain (3R)-3-hydroxyacyl-CoA <=> Very-long-chain trans-2,3-dehydroacyl-CoA + H2O (R10827, EC 4.2.1.134). Catalysed by very-long-chain (3R)-3-hydroxyacyl-CoA dehydratase: HACD2 (104478062), HACD4 (104476376), HACD3 (104477022), HACD1 (104487425).
* Very-long-chain trans-2,3-dehydroacyl-CoA => Long-chain acyl-CoA. Very-long-chain acyl-CoA + NADP+ <=> Very-long-chain trans-2,3-dehydroacyl-CoA + NADPH + H+ (R10828, EC 1.3.1.93). Catalysed by very-long-chain enoyl-CoA reductase: TECR (104479127).
* Long-chain acyl-CoA => Long-chain fatty acid. Long-chain acyl-CoA + H2O <=> Long-chain fatty acid + CoA (R09450, EC 3.1.2.2). Catalysed by acyl-coenzyme A thioesterase 1/2/4: 104478748, 104479782, 104476044; acyl-coenzyme A thioesterase 7: ACOT7.

This pathway is Fatty acid elongation - Chlamydotis macqueenii (Macqueen's bustard).
KEGG pathway cmac00062
Class: Metabolism > Lipid metabolism

[Modules complete in this genome]
* Fatty acid elongation in endoplasmic reticulum (M00415)
* Fatty acid elongation in mitochondria (M00085)
